Gut microbiome atlas model msp_0962: D-Alanine metabolism
Organism: unclassified Anaerotruncus (metagenomic species pangenome msp_0962)
4 reactions.
The model file names no subsystems; reactions are grouped by the subsystem or pathway that their identifiers have in BiGG, VMH, KEGG or MetaCyc, so a group may be only a fragment of its pathway.

- L-Alanine <-> D-Alanine in the cytosol. L-Alanine racemase (EC 5.1.1.1), no gene assigned.
- 2-Oxoglutarate + D-Alanine <-> Pyruvate + D-Glutamate in the cytosol. D-Alanine:2-oxoglutarate aminotransferase (EC 2.6.1.21), no gene assigned.
- ATP + 2 D-Alanine -> ADP + Phosphate + H+ + Ala-Ala in the cytosol. D-AlanineD-Alanine ligase (ADP-forming) (EC 6.3.2.4), no gene assigned.
- ATP + D-Alanine + (Ribitol phosphate)n <-> PPi + AMP + O-D-Alanyl-poly(ribitol phosphate) in the cytosol. D-Alanine:poly(ribitol phosphate) ligase (AMP-forming) (EC 6.1.1.13), no gene assigned.